Pyrimidine degradation in Denitrificimonas caeni CE14

Genome GCF_027498055.1 (Gammaproteobacteria); 5 of 7 orthologous groups present.

- SsuD, Pyrimidine monooxygenase RutA (COG2141; EC 1.14.99.46): O6P33_RS02915 (WP_269818753.1, 438 aa), O6P33_RS09045 (WP_269817461.1, 335 aa)
  (1) uracil + FMNH2 + NADH + O2 = (Z)-3-ureidoacrylate + FMN + NAD(+) + H2O + H(+). (2) thymine + FMNH2 + NADH + O2 = (Z)-2-methylureidoacrylate + FMN + NAD(+) + H2O + H(+)
- RidA, Enamine deaminase RidA (COG0251; EC 3.5.99.10): O6P33_RS01225 (WP_269818441.1, 126 aa)
  (1) 2-iminobutanoate + H2O = 2-oxobutanoate + NH4(+). (2) 2-iminopropanoate + H2O = pyruvate + NH4(+)
- NfnB, Malonic semialdehyde reductase (COG0778; EC 1.1.1.298): O6P33_RS02560 (WP_269818685.1, 218 aa), O6P33_RS08625 (WP_269817382.1, 187 aa)
  3-hydroxypropanoate + NADP(+) = 3-oxopropanoate + NADPH + H(+)
- YdfG, 3-hydroxy acid dehydrogenase (COG4221; 1.1.1.298;EC 1.1.1.381): O6P33_RS02535 (WP_269818680.1, 260 aa)
  3-hydroxypropanoate + NADP(+) = 3-oxopropanoate + NADPH + H(+); L-allo-threonine + NADP(+) = aminoacetone + CO2 + NADPH
- UraA, Xanthine/uracil permease (COG2233): O6P33_RS12880 (WP_269819542.1, 425 aa)
Not found in this genome: PncA (COG1335), RutF (COG1853)
